Protein biosynthesis > organelle machinery > mitochondrial ribosome > large ribosomal subunit proteome > component mtRPL23
Daucus carota, MapMan bin assignment (PLAZA 5.0)

Identifier: 17.7.1.1.22
Parent bin: Protein biosynthesis > organelle machinery > mitochondrial ribosome > large ribosomal subunit proteome

Genes assigned to this bin (2):
- DCAR_001782
- DCAR_014224
